Organism: Homo sapiens
Evidence: text mining, prediction, high-throughput screens or automatic expansion of pathway diagrams; not curated as such by hand

Text-mined or predicted regulation:
E2F1 (Transcription factor E2F1) induces transcription of [this gene product] [TFactS, DoRothEA confidence D; PMID 19657746]
E2F4 (Transcription factor E2F4) regulates transcription of [this gene product] [HTRIdb, PAZAR, DoRothEA confidence D; PMID 17531812]
HIF1A (Hypoxia-inducible factor 1-alpha) regulates transcription of [this gene product] [HTRIdb, PAZAR, DoRothEA confidence D; PMID 19828020]
Transcription factors without a cited paper, each regulates transcription of [this gene product]: CEBPZ [ReMap, DoRothEA confidence D]; CTCF, EGR1, ESR1, FOS, HNF4A, MITF, SPI1, TAL1, TFAP2C [PAZAR, DoRothEA confidence D]; PBX3 [ENCODE-proximal]

Target: ATG9A
Identifier: Q7Z3C6
Protein name: Autophagy-related protein 9A